A KEGG organism pathway
Organism: Glycocaulis alkaliphilus (Prokaryotes > Bacteria > Alphaproteobacteria > Glycocaulis)
Projected from a reference pathway through KEGG orthologs, so not all of it need apply to this organism.
Only part of this genome's gene assignments is listed here.

Reactions
  Geraniol => Geranial. Geraniol + NADP+ <=> Geranial + NADPH + H+ (R03581, EC 1.1.1.183). Catalysed by alcohol/geraniol dehydrogenase (NADP+): X907_2278.
  Geranoyl-CoA => 3-(4-Methylpent-3-en-1-yl)pent-2-enedioyl-CoA. ATP + Geranoyl-CoA + HCO3- <=> ADP + Orthophosphate + 3-(4-Methylpent-3-en-1-yl)pent-2-enedioyl-CoA (R03494, EC 6.4.1.5). Catalysed by geranyl-CoA carboxylase alpha subunit: X907_0622; geranyl-CoA carboxylase beta subunit: X907_0619.
  3-(4-Methylpent-3-en-1-yl)pent-2-enedioyl-CoA => 3-Hydroxy-3-(4-methylpent-3-en-1-yl)glutaryl-CoA. 3-Hydroxy-3-(4-methylpent-3-en-1-yl)glutaryl-CoA <=> 3-(4-Methylpent-3-en-1-yl)pent-2-enedioyl-CoA + H2O (R03493, EC 4.2.1.57). Catalysed by isohexenylglutaconyl-CoA hydratase: X907_0621.
  3-Hydroxy-3-(4-methylpent-3-en-1-yl)glutaryl-CoA => 7-Methyl-3-oxo-6-octenoyl-CoA. 3-Hydroxy-3-(4-methylpent-3-en-1-yl)glutaryl-CoA <=> 7-Methyl-3-oxo-6-octenoyl-CoA + Acetate (R08090, EC 4.1.3.4). Catalysed by hydroxymethylglutaryl-CoA lyase: X907_0366.
  7-Methyl-3-oxo-6-octenoyl-CoA => 5-Methylhex-4-enoyl-CoA. 7-Methyl-3-oxo-6-octenoyl-CoA + CoA <=> 5-Methylhex-4-enoyl-CoA + Acetyl-CoA (R08091, EC 2.3.1.16). Catalysed by acetyl-CoA acyltransferase: X907_0700, X907_1232.
  (2E)-5-Methylhexa-2,4-dienoyl-CoA => 3-Hydroxy-5-methylhex-4-enoyl-CoA. (2E)-5-Methylhexa-2,4-dienoyl-CoA + H2O <=> 3-Hydroxy-5-methylhex-4-enoyl-CoA (R08093, EC 4.2.1.17). Catalysed by enoyl-CoA hydratase: X907_0612; 3-hydroxyacyl-CoA dehydrogenase / enoyl-CoA hydratase / 3-hydroxybutyryl-CoA epimerase: X907_2246.
  3-Hydroxy-5-methylhex-4-enoyl-CoA => 5-Methyl-3-oxo-4-hexenoyl-CoA. 3-Hydroxy-5-methylhex-4-enoyl-CoA + NAD+ <=> 5-Methyl-3-oxo-4-hexenoyl-CoA + NADH + H+ (R08094, EC 1.1.1.35). Catalysed by 3-hydroxyacyl-CoA dehydrogenase / enoyl-CoA hydratase / 3-hydroxybutyryl-CoA epimerase: X907_2246.
  5-Methyl-3-oxo-4-hexenoyl-CoA => 3-Methylcrotonyl-CoA. 5-Methyl-3-oxo-4-hexenoyl-CoA + CoA <=> 3-Methylcrotonyl-CoA + Acetyl-CoA (R08095, EC 2.3.1.16). Catalysed by acetyl-CoA acyltransferase: X907_0700, X907_1232.
  cis-2-Methyl-5-isopropylhexa-2,5-dienoyl-CoA => 3-Hydroxy-2,6-dimethyl-5-methylene-heptanoyl-CoA. cis-2-Methyl-5-isopropylhexa-2,5-dienoyl-CoA + H2O <=> 3-Hydroxy-2,6-dimethyl-5-methylene-heptanoyl-CoA (R06411, EC 4.2.1.17). Catalysed by enoyl-CoA hydratase: X907_0612; 3-hydroxyacyl-CoA dehydrogenase / enoyl-CoA hydratase / 3-hydroxybutyryl-CoA epimerase: X907_2246.
  trans-2-Methyl-5-isopropylhexa-2,5-dienoyl-CoA => 3-Hydroxy-2,6-dimethyl-5-methylene-heptanoyl-CoA. trans-2-Methyl-5-isopropylhexa-2,5-dienoyl-CoA + H2O <=> 3-Hydroxy-2,6-dimethyl-5-methylene-heptanoyl-CoA (R06412, EC 4.2.1.17). Catalysed by enoyl-CoA hydratase: X907_0612; 3-hydroxyacyl-CoA dehydrogenase / enoyl-CoA hydratase / 3-hydroxybutyryl-CoA epimerase: X907_2246.
  Nerol => cis-Citral. Nerol + NADP+ <=> cis-Citral + NADPH + H+ (R08083, EC 1.1.1.183). Catalysed by alcohol/geraniol dehydrogenase (NADP+): X907_2278.
  Links (R)-(+)-Citronellal and Citronellate. (R)-(+)-Citronellal + NAD+ + H2O <=> Citronellate + NADH + H+ (R08087, EC 1.2.1.-). Catalysed by citronellol/citronellal dehydrogenase: X907_0618; citronellol/citronellal dehydrogenase: X907_1993.
  Citronellyl-CoA => Geranoyl-CoA. Citronellyl-CoA + Acceptor <=> Geranoyl-CoA + Reduced acceptor (R08089, EC 1.3.99.-). Catalysed by citronellyl-CoA dehydrogenase: X907_0620.
  Links (S)-(-)-Citronellal and Citronellate. (S)-(-)-Citronellal + NAD+ + H2O <=> Citronellate + NADH + H+ (R08096, EC 1.2.1.-). Catalysed by citronellol/citronellal dehydrogenase: X907_0618; citronellol/citronellal dehydrogenase: X907_1993.
  Links beta-Citronellol and (R)-(+)-Citronellal. beta-Citronellol + NAD+ <=> (R)-(+)-Citronellal + NADH + H+ (R10125, EC 1.1.1.-). Catalysed by citronellol/citronellal dehydrogenase: X907_0618; citronellol/citronellal dehydrogenase: X907_1993.
  Links (-)-Citronellol and (S)-(-)-Citronellal. (-)-Citronellol + NAD+ <=> (S)-(-)-Citronellal + NADH + H+ (R10126, EC 1.1.1.-). Catalysed by citronellol/citronellal dehydrogenase: X907_0618; citronellol/citronellal dehydrogenase: X907_1993.

The pathway described above: Pinene, camphor and geraniol degradation - Glycocaulis alkaliphilus
KEGG pathway gak00907
Class: Metabolism > Metabolism of terpenoids and polyketides
